A KEGG organism pathway
Organism: Klebsiella variicola DSM 15968 (Prokaryotes > Bacteria > Enterobacteria > Klebsiella)
Derived from the reference map by orthology, which does not show that the pathway is active here.

## Interactions and regulation (reference wiring, genes placed by orthology)
- Key: -> activation, -| inhibition, => induced expression, =| repressed expression, --- binding, -+- dissociation, ..> indirect effect, -/- lost interaction, ... state change.
- C18G peptide -> SP68_24220 [phoQ]
- SP68_24220 [phoQ] -> SP68_24225 [phoP]
- SP68_24225 [phoP] => SP68_21830 [pagP]; SP68_13385 [arnB]; SP68_13380 [arnC]; SP68_13375 [arnA]; SP68_13370 [arnD]; SP68_13365 [arnT]; SP68_13360 [arnE]; SP68_13355 [arnF]; SP68_06105 [pmrD]
- SP68_06105 [pmrD] -> SP68_22570 [basR]
- SP68_22570 [basR] => SP68_13385 [arnB]; SP68_13380 [arnC]; SP68_13375 [arnA]; SP68_13370 [arnD]; SP68_13365 [arnT]; SP68_13360 [arnE]; SP68_13355 [arnF]; SP68_22575 [eptA]
- SP68_22565 [basS] -> SP68_22570 [basR]
- SP68_00090 [sapA] --- SP68_00085 [sapB]
- SP68_25490 [sapD] --- SP68_00085 [sapB]
- SP68_25485 [sapF] --- SP68_25495 [sapC]
- SP68_19500 [cutF] -> SP68_15235 [cpxA]
- SP68_15235 [cpxA] -> SP68_15240 [cpxR]
- SP68_15240 [cpxR] => amiC/SP68_07970 [amiABC]/SP68_16940 [amiABC]; SP68_04305 [ldtA_B_C_E] group (SP68_04305 [ldtA_B_C_E], SP68_06025 [ldtA_B_C_E], SP68_22800 [ldtA_B_C_E], SP68_24095 [ldtA_B_C_E]); SP68_19350 [degP]; SP68_14960 [dsbA]; SP68_12890 [PPIA]; SP68_01580 [marA]
- SP68_01580 [marA] => SP68_14420 [acrA]/SP68_20700 [acrA]/SP68_21315 [acrA]; SP68_14425 [acrB]/SP68_20695 [acrB]/SP68_21320 [acrB]; SP68_11300 [tolC]
- SP68_14420 [acrA]/SP68_20700 [acrA]/SP68_21315 [acrA] --- SP68_14425 [acrB]/SP68_20695 [acrB]/SP68_21320 [acrB]
- the complex of SP68_14420 [acrA]/SP68_20700 [acrA]/SP68_21315 [acrA] + SP68_14425 [acrB]/SP68_20695 [acrB]/SP68_21320 [acrB] --- SP68_11300 [tolC]
- SP68_19440 [lpxA] -> KDO2-lipid A

## Genes
- SP68_24220: sensor protein PhoQ [K07637; EC 2.7.13.3]
- SP68_24225: DNA-binding response regulator [K07660]
- SP68_13680: phosphoethanolamine transferase [K12975; EC 2.7.8.42]
- SP68_21830: phospholipid:lipid A palmitoyltransferase [K12973; EC 2.3.1.251]
- SP68_13385: UDP-4-amino-4-deoxy-L-arabinose--oxoglutarate aminotransferase [K07806; EC 2.6.1.87]
- SP68_13380: undecaprenyl-phosphate 4-deoxy-4-formamido-L-arabinose transferase [K10012; EC 2.4.2.53]
- SP68_13375: bifunctional UDP-glucuronic acid oxidase/UDP-4-amino-4-deoxy-L-arabinose formyltransferase [K10011; EC 2.1.2.13, 1.1.1.305]
- SP68_13370: 4-deoxy-4-formamido-L-arabinose-phosphoundecaprenol deformylase [K13014; EC 3.5.1.-]
- SP68_13365: 4-amino-4-deoxy-L-arabinose lipid A transferase [K07264; EC 2.4.2.43]
- SP68_13360: 4-amino-4-deoxy-L-arabinose-phospho-UDP flippase [K12962]
- SP68_13355: 4-amino-4-deoxy-L-arabinose-phospho-UDP flippase [K12963]
- SP68_06105: histidine kinase [K19238]
- SP68_22565: two-component system sensor histidine kinase BasS [K07643; EC 2.7.13.3]
- SP68_22570: two-component system response regulator BasR [K07771]
- SP68_22575: phosphoethanolamine transferase EptA [K03760; EC 2.7.8.43]
- SP68_00090: peptide ABC transporter substrate-binding protein SapA [K19226]
- SP68_00085: antimicrobial peptide ABC transporter permease SapB [K19227]
- SP68_25495: antimicrobial peptide ABC transporter permease SapC [K19228]
- SP68_25490: peptide ABC transporter ATP-binding protein [K19229]
- SP68_25485: peptide ABC transporter ATP-binding protein [K19230]
- SP68_19500: copper homeostasis/adhesion lipoprotein NlpE [K06079]
- SP68_15235: two-component system sensor histidine kinase CpxA [K07640; EC 2.7.13.3]
- SP68_15240: DNA-binding response regulator [K07662]
- SP68_07970: N-acetylmuramoyl-L-alanine amidase [K01448; EC 3.5.1.28]
- amiC (SP68_10250): N-acetylmuramoyl-L-alanine amidase [K01448; EC 3.5.1.28]
- SP68_16940: N-acetylmuramoyl-L-alanine amidase AmiB [K01448; EC 3.5.1.28]
- SP68_04305: murein L,D-transpeptidase [K19236]
- SP68_06025: L,D-transpeptidase [K19236]
- SP68_22800: L,D-transpeptidase [K19236]
- SP68_24095: peptigoglycan-binding protein LysM [K19236]
- SP68_19350: serine endoprotease [K04771; EC 3.4.21.107]
- SP68_14960: protein disulfide isomerase [K03673; EC 1.8.4.15]
- SP68_12890: peptidylprolyl isomerase [K03767; EC 5.2.1.8]
- SP68_01580: transcriptional regulator [K13632]
- SP68_14420: efflux transporter periplasmic adaptor subunit [K03585]
- SP68_20700: efflux transporter periplasmic adaptor subunit [K03585]
- SP68_21315: efflux transporter periplasmic adaptor subunit [K03585]
- SP68_14425: multidrug efflux RND transporter permease [K18138]
- SP68_20695: aminoglycoside/multidrug transporter permease [K18138]
- SP68_21320: multidrug RND transporter [K18138]
- SP68_11300: outer membrane channel protein TolC [K12340]
- SP68_19440: acyl-[acyl-carrier-protein]--UDP-N-acetylglucosamine O-acyltransferase [K00677; EC 2.3.1.129]

The pathway described above: Cationic antimicrobial peptide (CAMP) resistance - Klebsiella variicola DSM 15968
KEGG pathway kvq01503
Class: Human Diseases > Drug resistance: antimicrobial
